Pathway: Thiamine metabolism - Jeotgalibacillus malaysiensis
KEGG pathway jeo00730
Organism: Jeotgalibacillus malaysiensis (Prokaryotes > Bacteria > Bacilli > Jeotgalibacillus)
Derived from the reference map by orthology, which does not show that the pathway is active here.
Class: Metabolism > Metabolism of cofactors and vitamins

## Thiamine salvage pathway, HMP/HET => TMP (module M00899, complete in this genome)
1. 5-(2-Hydroxyethyl)-4-methylthiazole => 4-Methyl-5-(2-phosphooxyethyl)thiazole. ATP + 5-(2-Hydroxyethyl)-4-methylthiazole <=> ADP + 4-Methyl-5-(2-phosphooxyethyl)thiazole (R04448, EC 2.7.1.50). Catalysed by hydroxyethylthiazole kinase: JMA_10720.
2. New starting compound: 4-Amino-5-hydroxymethyl-2-methylpyrimidine => 4-Amino-2-methyl-5-(phosphooxymethyl)pyrimidine. ATP + 4-Amino-5-hydroxymethyl-2-methylpyrimidine <=> ADP + 4-Amino-2-methyl-5-(phosphooxymethyl)pyrimidine (R03471, EC 2.7.1.49). Catalysed by hydroxymethylpyrimidine/phosphomethylpyrimidine kinase: JMA_10730.
3. 4-Amino-2-methyl-5-(phosphooxymethyl)pyrimidine => 4-Amino-5-hydroxymethyl-2-methylpyrimidine diphosphate. ATP + 4-Amino-2-methyl-5-(phosphooxymethyl)pyrimidine <=> ADP + 4-Amino-5-hydroxymethyl-2-methylpyrimidine diphosphate (R04509, EC 2.7.4.7). Catalysed by hydroxymethylpyrimidine/phosphomethylpyrimidine kinase: JMA_10730.
4. 4-Amino-5-hydroxymethyl-2-methylpyrimidine diphosphate + 4-Methyl-5-(2-phosphooxyethyl)thiazole => Thiamin monophosphate. 4-Amino-5-hydroxymethyl-2-methylpyrimidine diphosphate + 4-Methyl-5-(2-phosphooxyethyl)thiazole <=> Diphosphate + Thiamin monophosphate (R03223, EC 2.5.1.3). Catalysed by thiamine-phosphate pyrophosphorylase: JMA_10740.

## Thiamine biosynthesis, prokaryotes, AIR (+ DXP/glycine) => TMP/TPP (module M00895, partly present)
1. Sulfur-carrier protein => Adenylyl-[sulfur-carrier protein]. Sulfur-carrier protein + ATP <=> Adenylyl-[sulfur-carrier protein] + Diphosphate (R07459, EC 2.7.7.73). Catalysed by sulfur carrier protein ThiS adenylyltransferase: JMA_36380.
2. Adenylyl-[sulfur-carrier protein] => Thiocarboxy-[sulfur-carrier protein]. [Enzyme]-S-sulfanylcysteine + Adenylyl-[sulfur-carrier protein] + Reduced acceptor <=> AMP + Thiocarboxy-[sulfur-carrier protein] + [Enzyme]-cysteine + Acceptor (R07461, EC 2.8.1.4). Catalysed by tRNA uracil 4-sulfurtransferase: JMA_24600.
3. New starting compound: Glycine => Iminoglycine. Glycine + Oxygen <=> Iminoglycine + Hydrogen peroxide (R07463, EC 1.4.3.19). Catalysed by glycine oxidase: JMA_36350.
4. 1-Deoxy-D-xylulose 5-phosphate + Iminoglycine + Thiocarboxy-[sulfur-carrier protein] => 2-[(2R,5Z)-2-Carboxy-4-methylthiazol-5(2H)-ylidene]ethyl phosphate. 1-Deoxy-D-xylulose 5-phosphate + Iminoglycine + Thiocarboxy-[sulfur-carrier protein] <=> 2-[(2R,5Z)-2-Carboxy-4-methylthiazol-5(2H)-ylidene]ethyl phosphate + Sulfur-carrier protein + 2 H2O (R10247, EC 2.8.1.10). Catalysed by thiazole synthase: JMA_36370.
5. 2-[(2R,5Z)-2-Carboxy-4-methylthiazol-5(2H)-ylidene]ethyl phosphate <=> 2-(2-Carboxy-4-methylthiazol-5-yl)ethyl phosphate (R09977, EC 5.3.99.10). Catalysed by thiazole tautomerase (transcriptional regulator TenI): JMA_36340.
6. New starting compound: Aminoimidazole ribotide => 4-Amino-2-methyl-5-(phosphooxymethyl)pyrimidine. Reaction R03472. No gene is listed for this step.
7. 4-Amino-2-methyl-5-(phosphooxymethyl)pyrimidine => 4-Amino-5-hydroxymethyl-2-methylpyrimidine diphosphate. Reaction R04509 (JMA_10730), as in step 3 of module M00899.
8. 4-Amino-5-hydroxymethyl-2-methylpyrimidine diphosphate + 2-(2-Carboxy-4-methylthiazol-5-yl)ethyl phosphate => Thiamin monophosphate. 4-Amino-5-hydroxymethyl-2-methylpyrimidine diphosphate + 2-(2-Carboxy-4-methylthiazol-5-yl)ethyl phosphate <=> Thiamin monophosphate + Diphosphate + CO2 (R10712, EC 2.5.1.3). Catalysed by thiamine-phosphate pyrophosphorylase: JMA_10740.
9. Thiamin monophosphate => Thiamin diphosphate. Reaction R00617. No gene is listed for this step.

## Further reactions
- Thiamin monophosphate => Thiamine. Thiamin monophosphate + H2O <=> Thiamine + Orthophosphate (R02135, EC 3.1.3.1, 3.1.3.100). Catalysed by alkaline phosphatase: JMA_28910; ribosome biogenesis GTPase / thiamine phosphate phosphatase: JMA_07560, JMA_16360.
- Thiamine => Thiamin diphosphate. ATP + Thiamine <=> AMP + Thiamin diphosphate (R00619, EC 2.7.6.2). Catalysed by thiamine pyrophosphokinase: JMA_16380.
- Thiamin diphosphate => Thiamin monophosphate. Thiamin diphosphate + H2O <=> Thiamin monophosphate + Orthophosphate (R00615, EC 3.6.1.-). Catalysed by ribosome biogenesis GTPase / thiamine phosphate phosphatase: JMA_07560, JMA_16360.
- Thiamin diphosphate => Thiamin triphosphate. Thiamin diphosphate + ADP <=> Thiamin triphosphate + AMP (R11319, EC 2.7.4.3). Catalysed by adenylate kinase: JMA_01550.
- Thiamine => 4-Amino-5-hydroxymethyl-2-methylpyrimidine + 5-(2-Hydroxyethyl)-4-methylthiazole. Thiamine + H2O <=> 4-Amino-5-hydroxymethyl-2-methylpyrimidine + 5-(2-Hydroxyethyl)-4-methylthiazole + H+ (R02133, EC 3.5.99.2). Catalysed by thiaminase (transcriptional activator TenA): JMA_10710.
- 4-Amino-5-aminomethyl-2-methylpyrimidine => 4-Amino-5-hydroxymethyl-2-methylpyrimidine. 4-Amino-5-aminomethyl-2-methylpyrimidine + H2O <=> 4-Amino-5-hydroxymethyl-2-methylpyrimidine + Ammonia (R09993, EC 3.5.99.2). Catalysed by thiaminase (transcriptional activator TenA): JMA_10710.
- D-Glyceraldehyde 3-phosphate + Pyruvate => 1-Deoxy-D-xylulose 5-phosphate. Pyruvate + D-Glyceraldehyde 3-phosphate <=> 1-Deoxy-D-xylulose 5-phosphate + CO2 (R05636, EC 2.2.1.7). Catalysed by 1-deoxy-D-xylulose-5-phosphate synthase: JMA_20930.
- [Enzyme]-cysteine + L-Cysteine => [Enzyme]-S-sulfanylcysteine. [Enzyme]-cysteine + L-Cysteine <=> [Enzyme]-S-sulfanylcysteine + L-Alanine (R07460, EC 2.8.1.7). Catalysed by cysteine desulfurase: JMA_22960, JMA_24610.

## Modules complete in this genome
- Thiamine salvage pathway, HMP/HET => TMP (M00899)
